Pathway: Drug metabolism - cytochrome P450 - Daphnia pulex (common water flea)
KEGG pathway dpx00982
Organism: Daphnia pulex (common water flea) (Eukaryotes > Animals > other Arthropods > Crustaceans)
The steps and any description are KEGG's general ones. This genome's genes are matched to them by orthology.
Class: Metabolism > Xenobiotics biodegradation and metabolism

Reactions
* Morphine (BAN) => Morphine-3-glucuronide. Morphine + UDP-glucuronate <=> Morphine-3-glucuronide + UDP (R08262, EC 2.4.1.17). Catalysed by glucuronosyltransferase: DAPPUDRAFT_301113, DAPPUDRAFT_301114, DAPPUDRAFT_301445, DAPPUDRAFT_317313.
* Morphine (BAN) => Morphine-6-glucuronide. Morphine + UDP-glucuronate <=> Morphine-6-glucuronide + UDP (R08263, EC 2.4.1.17). Catalysed by glucuronosyltransferase: DAPPUDRAFT_301113, DAPPUDRAFT_301114, DAPPUDRAFT_301445, DAPPUDRAFT_317313.
* Codeine (USP) => Codeine-6-glucuronide. UDP-glucuronate + Codeine <=> UDP + Codeine-6-glucuronide (R08261, EC 2.4.1.17). Catalysed by glucuronosyltransferase: DAPPUDRAFT_301113, DAPPUDRAFT_301114, DAPPUDRAFT_301445, DAPPUDRAFT_317313.
* Aldophosphamide => 4-Glutathionyl cyclophosphamide. Aldophosphamide + Glutathione <=> 4-Glutathionyl cyclophosphamide + H2O (R08280, EC 2.5.1.18). Catalysed by glutathione S-transferase: DpGSTM3 (DAPPUDRAFT_123298), DAPPUDRAFT_196080, DpGSTM2 (DAPPUDRAFT_205726), DAPPUDRAFT_219884, DAPPUDRAFT_225189, DpGSTM5 (DAPPUDRAFT_230303), DAPPUDRAFT_230544, DAPPUDRAFT_230545, DpGSTM6 (DAPPUDRAFT_230650), DpGSTS7 (DAPPUDRAFT_230761), DAPPUDRAFT_230826, DAPPUDRAFT_231546, DAPPUDRAFT_231548, DpGSTM1 (DAPPUDRAFT_234554), DAPPUDRAFT_300290, DAPPUDRAFT_304194, DpGSTM4 (DAPPUDRAFT_305501), DAPPUDRAFT_318250, GST1A (DAPPUDRAFT_442645), GST1B (DAPPUDRAFT_442646); prostaglandin-H2 D-isomerase / glutathione transferase: DpGSTS1 (DAPPUDRAFT_210571), DpGSTS4 (DAPPUDRAFT_219658), DAPPUDRAFT_223594, DpGSTS6 (DAPPUDRAFT_223730), DpGSTS5 (DAPPUDRAFT_241024), DpGSTS3 (DAPPUDRAFT_277532), DpGSTS2 (DAPPUDRAFT_302333), PGD2A (DAPPUDRAFT_307787), DAPPUDRAFT_316498, PGD2B (DAPPUDRAFT_316534); glutathione S-transferase kappa 1: DAPPUDRAFT_193187, DAPPUDRAFT_308406.
* Aldophosphamide => Alcophosphamide. Aldophosphamide + NADH + H+ <=> Alcophosphamide + NAD+ (R08281, EC 1.1.1.1). Catalysed by S-(hydroxymethyl)glutathione dehydrogenase / alcohol dehydrogenase: DAPPUDRAFT_118469, DAPPUDRAFT_230642, DAPPUDRAFT_230717, DAPPUDRAFT_301245, DAPPUDRAFT_315210.
* 2-Phenyl-1,3-propanediol monocarbamate => 3-Carbamoyl-2-phenylpropionaldehyde. 2-Phenyl-1,3-propanediol monocarbamate + NAD+ <=> 3-Carbamoyl-2-phenylpropionaldehyde + NADH + H+ (R08306, EC 1.1.1.1). Catalysed by S-(hydroxymethyl)glutathione dehydrogenase / alcohol dehydrogenase: DAPPUDRAFT_118469, DAPPUDRAFT_230642, DAPPUDRAFT_230717, DAPPUDRAFT_301245, DAPPUDRAFT_315210.
* 4-Hydroxy-5-phenyltetrahydro-1,3-oxazin-2-one => 5-Phenyl-1,3-oxazinane-2,4-dione. 4-Hydroxy-5-phenyltetrahydro-1,3-oxazin-2-one + NAD+ <=> 5-Phenyl-1,3-oxazinane-2,4-dione + NADH + H+ (R08310, EC 1.1.1.1). Catalysed by S-(hydroxymethyl)glutathione dehydrogenase / alcohol dehydrogenase: DAPPUDRAFT_118469, DAPPUDRAFT_230642, DAPPUDRAFT_230717, DAPPUDRAFT_301245, DAPPUDRAFT_315210.
* Didemethylcitalopram => Citalopram aldehyde. Didemethylcitalopram + H2O + Oxygen <=> Citalopram aldehyde + Ammonia + Hydrogen peroxide (R08348, EC 1.4.3.4). Catalysed by monoamine oxidase: DAPPUDRAFT_300978.
* Demethylcitalopram => Citalopram aldehyde. Demethylcitalopram + Oxygen + H2O <=> Citalopram aldehyde + Methylamine + Hydrogen peroxide (R08347, EC 1.4.3.4). Catalysed by monoamine oxidase: DAPPUDRAFT_300978.
* Citalopram (USP/INN) => Citalopram aldehyde. Citalopram + Oxygen + H2O <=> Citalopram aldehyde + Dimethylamine + Hydrogen peroxide (R08346, EC 1.4.3.4). Catalysed by monoamine oxidase: DAPPUDRAFT_300978.
